S-adenosyl-L-methionine biosynthesis in Aquimarina amphilecti

Class: Amino-acid biosynthesis. Proteins placed by automatic annotation (unreviewed entries).

Sub-pathway: S-adenosyl-L-methionine from L-methionine
Step 1 of 1: methionine adenosyltransferase (EC 2.5.1.6). Genes: metK (SAMN04487910_1822, A0A1H7MRA6)
  L-methionine + ATP + H2O = S-adenosyl-L-methionine + phosphate + diphosphate [RHEA:21080]
